Vesicle trafficking > post-Golgi trafficking > coat protein recruiting > ARF-GTPase activation > class IV ARF-GAP protein
Punica granatum, MapMan bin assignment (PLAZA 5.0)

Identifier: 22.3.2.3.4
Parent bin: Vesicle trafficking > post-Golgi trafficking > coat protein recruiting > ARF-GTPase activation

Genes assigned to this bin (1):
- PGR142G2142
